L-serine biosynthesis in Roseibium hamelinense

Class: Amino-acid biosynthesis. Proteins placed by automatic annotation (unreviewed entries).

Sub-pathway: L-serine from 3-phospho-D-glycerate
Step 1 of 3: phosphoglycerate dehydrogenase (EC 1.1.1.95); 2-oxoglutarate reductase (EC 1.1.1.399). Genes: JM93_03560 (A0A562SMR5), JM93_01249 (A0A562TBN6)
  (2R)-3-phosphoglycerate + NAD(+) = 3-phosphooxypyruvate + NADH + H(+) [RHEA:12641]
  (R)-2-hydroxyglutarate + NAD(+) = 2-oxoglutarate + NADH + H(+) [RHEA:49612]
Step 2 of 3: phosphoserine transaminase (EC 2.6.1.52). Genes: JM93_03561 (A0A562SLN9)
  O-phospho-L-serine + 2-oxoglutarate = 3-phosphooxypyruvate + L-glutamate [RHEA:14329]
Step 3 of 3: phosphoserine phosphatase (EC 3.1.3.3). Genes: JM93_01224 (A0A562T9K2)
  O-phospho-D-serine + H2O = D-serine + phosphate [RHEA:24873]
  O-phospho-L-serine + H2O = L-serine + phosphate [RHEA:21208]
